DTTP biosynthesis in Haloarcula hispanica N601

Class: Pyrimidine metabolism. Proteins placed by automatic annotation (unreviewed entries).

Member: thymidylate synthase (FAD) (EC 2.1.1.148). Genes: thyX (HISP_08815, V5TN88)
  dUMP + (6R)-5,10-methylene-5,6,7,8-tetrahydrofolate + NADPH + H(+) = dTMP + (6S)-5,6,7,8-tetrahydrofolate + NADP(+) [RHEA:29043]
